Pyridoxal 5'-phosphate biosynthesis in Heterobasidion irregulare TC 32-1

Class: Cofactor biosynthesis. Proteins placed by automatic annotation (unreviewed entries).

Member: pyridoxal 5'-phosphate synthase (glutamine hydrolyzing) (EC 4.3.3.6). Genes: HETIRDRAFT_407635 (W4KIP2)
  aldehydo-D-ribose 5-phosphate + D-glyceraldehyde 3-phosphate + L-glutamine = pyridoxal 5'-phosphate + L-glutamate + phosphate + 3 H2O + H(+) [RHEA:31507]
